Phytoene biosynthesis in Streptomyces spinoverrucosus

Class: Carotenoid biosynthesis. Proteins placed by automatic annotation (unreviewed entries).

Other members. Genes: SSP24_07030 (A0A4Y3VAD4)
